GMP biosynthesis in Klenkia marina

Class: Purine metabolism. Proteins placed by automatic annotation (unreviewed entries).

Sub-pathway: GMP from XMP (L-Gln route)
Step 1 of 1: GMP synthase (glutamine-hydrolyzing) (EC 6.3.5.2). Genes: guaA (SAMN03159343_1952, A0A1G4Y2R9)
  XMP + L-glutamine + ATP + H2O = GMP + L-glutamate + AMP + diphosphate + 2 H(+) [RHEA:11680]
